Lipopolysaccharide biosynthesis in Chitinophaga terrae (ex Kim and Jung 2007)

Class: Bacterial outer membrane biogenesis. Proteins placed by automatic annotation (unreviewed entries).

Member: 3-deoxy-8-phosphooctulonate synthase (EC 2.5.1.55). Genes: SAMN05660909_04746 (A0A1H4FWQ8)
  D-arabinose 5-phosphate + phosphoenolpyruvate + H2O = 3-deoxy-alpha-D-manno-2-octulosonate-8-phosphate + phosphate [RHEA:14053]
